Pkd2l1
Organism: Mus musculus (translated from human by orthology)
Evidence: text mining, prediction, high-throughput screens or automatic expansion of pathway diagrams; not curated as such by hand
Identifier: A2A259
Protein name: Polycystin-2-like protein 1

Text-mined or predicted regulation:
1. Hif1a (Hypoxia-inducible factor 1-alpha) regulates transcription of Pkd2l1 [HTRIdb, PAZAR, DoRothEA confidence D; PMID 19828020, 21447827]
2. Transcription factors without a cited paper, each regulates transcription of Pkd2l1: Cebpa, Ctcf, Gata3, Mitf, Stat1, Tfap2c [PAZAR, DoRothEA confidence D]